7,8-dihydroneopterin triphosphate biosynthesis in Halomonas shengliensis

Class: Cofactor biosynthesis. Proteins placed by automatic annotation (unreviewed entries).

Sub-pathway: 7,8-dihydroneopterin triphosphate from GTP
Step 1 of 1: GTP cyclohydrolase I (EC 3.5.4.16). Genes: folE (SAMN04487957_105181, A0A1H0IM35)
  GTP + H2O = 7,8-dihydroneopterin 3'-triphosphate + formate + H(+) [RHEA:17473]
